Pathway: Pantothenate and CoA biosynthesis - Adhaeribacter swui
KEGG pathway aswu00770
Organism: Adhaeribacter swui (Prokaryotes > Bacteria > Bacteroidota > Adhaeribacter)
The steps and any description are KEGG's general ones. This genome's genes are matched to them by orthology.
Class: Metabolism > Metabolism of cofactors and vitamins

## Pantothenate biosynthesis, valine/L-aspartate => pantothenate (module M00119, complete in this genome)
(1) L-Valine <=> 3-Methyl-2-oxobutanoic acid. L-Valine + 2-Oxoglutarate <=> 3-Methyl-2-oxobutanoic acid + L-Glutamate (R01214, EC 2.6.1.42). Catalysed by branched-chain amino acid aminotransferase: HUW51_07670, HUW51_13505, HUW51_20270.
(2) 3-Methyl-2-oxobutanoic acid => 2-Dehydropantoate. 5,10-Methylenetetrahydrofolate + 3-Methyl-2-oxobutanoic acid + H2O <=> Tetrahydrofolate + 2-Dehydropantoate (R01226, EC 2.1.2.11). Catalysed by 3-methyl-2-oxobutanoate hydroxymethyltransferase: panB (HUW51_23590).
(3) 2-Dehydropantoate <=> (R)-Pantoate. (R)-Pantoate + NADP+ <=> 2-Dehydropantoate + NADPH + H+ (R02472, EC 1.1.1.169). Catalysed by 2-dehydropantoate 2-reductase: HUW51_05455.
(4) New starting compound: L-Aspartate => beta-Alanine. L-Aspartate <=> beta-Alanine + CO2 (R00489, EC 4.1.1.11). Catalysed by aspartate 1-decarboxylase: HUW51_07510.
(5) (R)-Pantoate + beta-Alanine => Pantothenate. ATP + (R)-Pantoate + beta-Alanine <=> AMP + Diphosphate + Pantothenate (R02473, EC 6.3.2.1). Catalysed by pantoate--beta-alanine ligase: HUW51_07505.

## Coenzyme A biosynthesis, pantothenate => CoA (module M00120, partly present)
(1) Pantothenate => D-4'-Phosphopantothenate. ATP + Pantothenate <=> ADP + D-4'-Phosphopantothenate (R03018, EC 2.7.1.33). Catalysed by type III pantothenate kinase: HUW51_07385.
(2) D-4'-Phosphopantothenate => (R)-4'-Phosphopantothenoyl-L-cysteine. Reaction R04230 or R04231. No gene is listed for this step.
(3) (R)-4'-Phosphopantothenoyl-L-cysteine => Pantetheine 4'-phosphate. Reaction R03269. No gene is listed for this step.
(4) Pantetheine 4'-phosphate <=> Dephospho-CoA. ATP + Pantetheine 4'-phosphate <=> Diphosphate + Dephospho-CoA (R03035, EC 2.7.7.3). Catalysed by pantetheine-phosphate adenylyltransferase: coaD (HUW51_18130).
(5) Dephospho-CoA => CoA. ATP + Dephospho-CoA <=> ADP + CoA (R00130, EC 2.7.1.24). Catalysed by dephospho-CoA kinase: HUW51_17250.

## Further reactions
  Acyl-carrier protein => Pantetheine 4'-phosphate + Apo-[acyl-carrier protein]. Acyl-carrier protein + H2O <=> Pantetheine 4'-phosphate + Apo-[acyl-carrier protein] (R01623, EC 3.1.4.14). Catalysed by acyl carrier protein phosphodiesterase: HUW51_21745.
  Pyruvate => (S)-2-Acetolactate. (S)-2-Acetolactate + CO2 <=> 2 Pyruvate (R00226, EC 2.2.1.6). Catalysed by acetolactate synthase I/II/III large subunit: ilvB (HUW51_01190), ilvB (HUW51_07085); acetolactate synthase I/III small subunit: ilvN (HUW51_07080).
  (S)-2-Acetolactate => (R)-2,3-Dihydroxy-3-methylbutanoate. (R)-2,3-Dihydroxy-3-methylbutanoate + NADP+ <=> (S)-2-Acetolactate + NADPH + H+ (R04439, EC 1.1.1.86). Catalysed by ketol-acid reductoisomerase: ilvC (HUW51_07075).
  (R)-2,3-Dihydroxy-3-methylbutanoate => 3-Methyl-2-oxobutanoic acid. (R)-2,3-Dihydroxy-3-methylbutanoate <=> 3-Methyl-2-oxobutanoic acid + H2O (R04441, EC 4.2.1.9). Catalysed by dihydroxy-acid dehydratase: ilvD (HUW51_07095).
  Pantetheine => Pantetheine 4'-phosphate. ATP + Pantetheine <=> ADP + Pantetheine 4'-phosphate (R02971, EC 2.7.1.33). Catalysed by type III pantothenate kinase: HUW51_07385.
  N-((R)-Pantothenoyl)-L-cysteine => (R)-4'-Phosphopantothenoyl-L-cysteine. ATP + N-((R)-Pantothenoyl)-L-cysteine <=> ADP + (R)-4'-Phosphopantothenoyl-L-cysteine (R04391, EC 2.7.1.33). Catalysed by type III pantothenate kinase: HUW51_07385.

## Modules complete in this genome
  Valine/isoleucine biosynthesis, pyruvate => valine / 2-oxobutanoate => isoleucine (M00019)
  Pantothenate biosynthesis, valine/L-aspartate => pantothenate (M00119)
